A KEGG organism pathway
Organism: Akkermansia biwaensis (Prokaryotes > Bacteria > Verrucomicrobiota > Akkermansia)
Projected from a reference pathway through KEGG orthologs, so not all of it need apply to this organism.

## Genes
  Abiwalacus_00100: hypothetical protein [K01206; EC 3.2.1.51]
  Abiwalacus_09400: alpha-L-fucosidase [K01206; EC 3.2.1.51]
  Abiwalacus_14580: alpha-L-fucosidase [K01206; EC 3.2.1.51]
  Abiwalacus_17670: hypothetical protein [K01206; EC 3.2.1.51]
  Abiwalacus_07360: beta-hexosaminidase [K12373; EC 3.2.1.52]
  Abiwalacus_09140: hypothetical protein [K12373; EC 3.2.1.52]
  Abiwalacus_11830: beta-hexosaminidase [K12373; EC 3.2.1.52]
  Abiwalacus_12940: hypothetical protein [K12373; EC 3.2.1.52]
  Abiwalacus_23310: beta-hexosaminidase [K12373; EC 3.2.1.52]
  Abiwalacus_23320: beta-hexosaminidase [K12373; EC 3.2.1.52]
  Abiwalacus_25110: hypothetical protein [K12373; EC 3.2.1.52]
  Abiwalacus_19680: hypothetical protein [K01186; EC 3.2.1.18]
  Abiwalacus_14410: hypothetical protein [K01197; EC 3.2.1.35]
  Abiwalacus_18850: hypothetical protein [K01197; EC 3.2.1.35]

This pathway is Lysosome - Akkermansia biwaensis.
KEGG pathway abiw04142
Class: Cellular Processes > Transport and catabolism

Lysosomes are membrane-delimited organelles in animal cells serving as the cell's main digestive compartment to which all sorts of macromolecules are delivered for degradation. They contain more than 40 hydrolases in an acidic environment (pH of about 5). After synthesis in the ER, lysosomal enzymes are decorated with mannose-6-phosphate residues, which are recognized by mannose-6-phosphate receptors in the trans-Golgi network. They are packaged into clathrin-coated vesicles and are transported to late endosomes. Substances for digestion are acquired by the lysosomes via a series of processes including endocytosis, phagocytosis, and autophagy.
